Cellular respiration > oxidative phosphorylation > ATP synthase complex > peripheral MF1 subcomplex > subunit beta
Brassica rapa, MapMan bin assignment (PLAZA 5.0)

Identifier: 2.4.6.2.2
Parent bin: Cellular respiration > oxidative phosphorylation > ATP synthase complex > peripheral MF1 subcomplex

Genes assigned to this bin (6):
BraA10t44857Z, BraA02t04965Z, BraA10t44856Z, BraA02t04964Z, BraA03t09748Z, BraA03t09749Z
